Coenzyme metabolism > FMN/FAD biosynthesis > riboflavin synthase (RibC)
Capsicum annuum, MapMan bin assignment (PLAZA 5.0)

Identifier: 7.10.8
Parent bin: Coenzyme metabolism > FMN/FAD biosynthesis

Genes assigned to this bin (5):
CAN.G248.33, CAN.G248.11, CAN.G851.1, CAN.G248.14, CAN.G248.16
